One subsystem of AGORA2 Selenomonas noxia F0398, a genome-scale metabolic model of Selenomonas noxia F0398, version 2.01: 8 reactions and 7 genes.

- chorismate + L-glutamine -> anthranilate + L-glutamate + proton + Pyruvate in the cytosol. anthranilate synthase (EC 4.1.3.27), encoded by HMPREF9432_RS05435 and HMPREF9432_RS05440.
- anthranilate + 5-Phospho-alpha-D-ribose 1-diphosphate -> Diphosphate + N-(5-Phospho-D-ribosyl)anthranilate in the cytosol. anthranilate phosphoribosyltransferase (EC 2.4.2.18), encoded by HMPREF9432_RS00040.
- N-(5-Phospho-D-ribosyl)anthranilate <-> 1-(2-Carboxyphenylamino)-1-deoxy-D-ribulose 5-phosphate in the cytosol. phosphoribosylanthranilate isomerase (EC 5.3.1.24), encoded by HMPREF9432_RS09920.
- 1-(2-Carboxyphenylamino)-1-deoxy-D-ribulose 5-phosphate + proton -> C-(3-Indolyl)-glycerol 3-phosphate + Carbon dioxide + Water in the cytosol. indole-3-glycerol-phosphate synthase (EC 4.1.1.48), encoded by HMPREF9432_RS09915.
- C-(3-Indolyl)-glycerol 3-phosphate + L-serine -> Glyceraldehyde 3-phosphate + Water + L-tryptophan in the cytosol. tryptophan synthase (indoleglycerol phosphate) (EC 4.2.1.20), encoded by HMPREF9432_RS09910 and HMPREF9432_RS09905.
- C-(3-Indolyl)-glycerol 3-phosphate <-> Glyceraldehyde 3-phosphate + Indole in the cytosol. (1S,2R)-1-C-(indol-3-yl)glycerol 3-phosphate (EC 4.2.1.20), encoded by HMPREF9432_RS09910 and HMPREF9432_RS09905.
- Indole + L-serine -> Water + L-tryptophan in the cytosol. tryptophan synthase (indole) (EC 4.2.1.122, 4.2.1.20), encoded by HMPREF9432_RS09910 and HMPREF9432_RS09905.
- chorismate + Ammonium -> anthranilate + Water + proton + Pyruvate in the cytosol. anthranilate synthase 2 (EC 4.1.3.27), encoded by HMPREF9432_RS05435 and HMPREF9432_RS05440.

Genes: HMPREF9432_RS00040, HMPREF9432_RS05435, HMPREF9432_RS05440, HMPREF9432_RS09915, HMPREF9432_RS09920, HMPREF9432_RS09910, HMPREF9432_RS09905

Subsystem: Tryptophan metabolism